One subsystem of AGORA2 Clostridium scindens ATCC 35704, a genome-scale metabolic model of Clostridium scindens ATCC 35704, version 2.01: 16 reactions and 12 genes.

1. L-aspartate oxidase, EC 1.4.3.16
   L-aspartate + H2O + O2 → Hydrogen peroxide + Ammonium + Oxaloacetate  (cytosol)
   Genes: 411468.9.peg.1894
   MetaNetX MNXR81763

2. L-aspartate oxidase, EC 1.4.3.16
   L-aspartate + O2 → Hydrogen peroxide + H+ + Iminoaspartate  (cytosol)
   Genes: 411468.9.1894.peg
   MetaNetX MNXR81767

3. quinolinate synthase, EC 4.1.99.-
   Dihydroxyacetone phosphate + Iminoaspartate → 2 H2O + phosphate + quinolinate(2-)  (cytosol)
   Genes: 411468.9.1895.peg
   MetaNetX MNXR84092

4. Nicotinate-Nucleotide Diphosphorylase (Carboxylating), EC 2.4.2.19
   2 H+ + 5-Phospho-alpha-D-ribose 1-diphosphate + quinolinate(2-) → CO2 + Nicotinate D-ribonucleotide + Diphosphate  (cytosol)
   Genes: 411468.9.1893.peg
   Rhea 12736; KEGG R03348; MetaNetX MNXR101980

5. Nicotinate-Nucleotide Adenylyltransferase, EC 2.7.7.1, 2.7.7.18
   ATP + H+ + Nicotinate D-ribonucleotide → Deamino-NAD+ + Diphosphate  (cytosol)
   Genes: 411468.9.1182.peg
   Rhea 22863; KEGG R03005; MetaNetX MNXR101978

6. NAD synthase (nh3), EC 6.3.1.5, 6.3.5.1
   ATP + Deamino-NAD+ + Ammonium → AMP + H+ + NAD+ + Diphosphate  (cytosol)
   Genes: 411468.9.339.peg
   Rhea 21191; KEGG R00189; MetaNetX MNXR101897

7. NAD Synthase (Glutamine-Hydrolysing), EC 6.3.5.1
   ATP + Deamino-NAD+ + L-glutamine + H2O → AMP + L-glutamate + H+ + NAD+ + Diphosphate  (cytosol)
   Genes: 411468.9.peg.339
   Rhea 24387; KEGG R00257; MetaNetX MNXR97678

8. Nicotinate-nucleotide dimethylbenzimidazole phosphoribosyltransferase, EC 2.4.2.21
   5,6-Dimethylbenzimidazole + Nicotinate D-ribonucleotide → N1-(5-Phospho-alpha-D-ribosyl)-5,6-dimethylbenzimidazole + H+ + Nicotinate  (cytosol)
   Genes: 411468.9.peg.3276
   MetaNetX MNXR3837

9. NAPRTase, EC 2.4.2.11
   H+ + Nicotinate + 5-Phospho-alpha-D-ribose 1-diphosphate → Nicotinate D-ribonucleotide + Diphosphate  (cytosol)
   Genes: 411468.9.peg.2917
   MetaNetX MNXR101910

10. nucleotide phosphatase, EC 2.4.2.1
   H+ + Nicotinate + alpha-D-Ribose 1-phosphate ⇌ Nicotinate D-ribonucleoside + phosphate  (cytosol)
   Genes: 411468.9.peg.1391
   MetaNetX MNXR3856

11. L-aspartate oxidase, EC 1.4.3.16
   L-aspartate + FMN → Reduced FMN + H+ + Iminoaspartate  (cytosol)
   Genes: 411468.9.peg.1894

12. NAD Kinase, EC 2.7.1.23
   ATP + NAD+ → ADP + H+ + NADP+  (cytosol)
   Genes: 411468.9.peg.1127
   Rhea 18632; KEGG R00104; MetaNetX MNXR101882

13. NAD kinase (dTTP), EC 2.7.1.23
   dTTP + NAD+ → dTDP + H+ + NADP+  (cytosol)
   Genes: 411468.9.peg.1127
   MetaNetX MNXR94325

14. NMN phosphatase, EC 3.1.3.2
   ADP + H+ + NMN → ATP + N-Ribosylnicotinamide  (cytosol)
   MetaNetX MNXR4644

15. Purine-Nucleoside Phosphorylase, EC 2.4.2.-, 2.4.2.1
   phosphate + N-Ribosylnicotinamide ⇌ H+ + Nicotinamide + alpha-D-Ribose 1-phosphate  (cytosol)
   Genes: 411468.9.peg.1391
   KEGG R02294; MetaNetX MNXR103048

16. nicotinamidase, EC 3.5.1.19
   H2O + Nicotinamide → Nicotinate + Ammonium  (cytosol)
   Genes: 411468.9.peg.1748
   MetaNetX MNXR83458

Subsystem: NAD metabolism